FMN biosynthesis in [Clostridium] cellulosi

Class: Cofactor biosynthesis. Proteins placed by automatic annotation (unreviewed entries).

Sub-pathway: FMN from riboflavin (ATP route)
Step 1 of 1: riboflavin kinase (EC 2.7.1.26); FAD synthase (EC 2.7.7.2). Genes: CCDG5_2070 (A0A078KVC7)
  riboflavin + ATP = FMN + ADP + H(+) [RHEA:14357]
  FMN + ATP + H(+) = FAD + diphosphate [RHEA:17237]
